# RNA biosynthesis > RNA polymerase II-dependent transcription > transcription co-activation > MEDIATOR complex > head module > component MED11

Organism: Sequoiadendron giganteum
Source: MapMan bin assignment (PLAZA 5.0)

Genes assigned to this bin (2):
- SEGI_27415
- SEGI_23772

Identifier: 15.3.4.4.1.3
Parent bin: RNA biosynthesis > RNA polymerase II-dependent transcription > transcription co-activation > MEDIATOR complex > head module
